L-cysteine biosynthesis in Sulfurimicrobium lacus

Class: Amino-acid biosynthesis. Proteins placed by automatic annotation (unreviewed entries).

Sub-pathway: L-cysteine from L-serine
Step 2 of 2: cysteine synthase (EC 2.5.1.47). Genes: cysM (SKTS_07110, A0A6F8VAP1)
  O-acetyl-L-serine + hydrogen sulfide = L-cysteine + acetate [RHEA:14829]
